Riboflavin biosynthesis in Oryza glaberrima

Class: Cofactor biosynthesis. Proteins placed by automatic annotation (unreviewed entries).

Sub-pathway: 5-amino-6-(D-ribitylamino)uracil from GTP
Step 1 of 4: GTP cyclohydrolase II (EC 3.5.4.25). Genes: ORGLA02G0184500 (I1P1I9), LOC127774496 (I1PWC4), LOC127781580 (I1QJJ3)
  GTP + 4 H2O = 2,5-diamino-6-hydroxy-4-(5-phosphoribosylamino)-pyrimidine + formate + 2 phosphate + 3 H(+) [RHEA:23704]

Sub-pathway: riboflavin from 2-hydroxy-3-oxobutyl phosphate and 5-amino-6-(D-ribitylamino)uracil
Step 1 of 2: 6,7-dimethyl-8-ribityllumazine synthase (EC 2.5.1.78). Genes: LOC127771408 (I1PMN7)
  (2S)-2-hydroxy-3-oxobutyl phosphate + 5-amino-6-(D-ribitylamino)uracil = 6,7-dimethyl-8-(1-D-ribityl)lumazine + phosphate + 2 H2O + H(+) [RHEA:26152]

Not placed at a step:
Other members. Genes: LOC127767731 (I1P6W8)
